A KEGG organism pathway
Organism: Rufibacter radiotolerans (Prokaryotes > Bacteria > Bacteroidota > Rufibacter)
The steps and any description are KEGG's general ones. This genome's genes are matched to them by orthology.
Only part of this genome's gene assignments is listed here.

Genes:
* TH63_01180: 50S ribosomal protein L18 [K02881]
* TH63_01190: 50S ribosomal protein L30 [K02907]
* TH63_02280: 50S ribosomal protein L31 type B [K02909]
* TH63_11405: 50S ribosomal protein L9 [K02939]
* TH63_01165: 30S ribosomal protein S14 [K02954]
* TH63_01120: 30S ribosomal protein S19 [K02965]
* TH63_01185: 30S ribosomal protein S5 [K02988]
* TH63_01170: 30S ribosomal protein S8 [K02994]

Name of this pathway: Ribosome - Rufibacter radiotolerans
KEGG pathway ruf03010
Class: Genetic Information Processing > Translation
